Glycerol degradation via glycerol kinase pathway in Radiobacillus deserti

Class: Polyol metabolism. Proteins placed by automatic annotation (unreviewed entries).

Sub-pathway: sn-glycerol 3-phosphate from glycerol
Step 1 of 1: glycerol kinase (EC 2.7.1.30). Genes: glpK (FN924_14705, A0A516KIV7)
  glycerol + ATP = sn-glycerol 3-phosphate + ADP + H(+) [RHEA:21644]

Sub-pathway: glycerone phosphate from sn-glycerol 3-phosphate (anaerobic route)
Step 1 of 1: glycerol-3-phosphate dehydrogenase (EC 1.1.5.3). Genes: FN924_14700 (A0A516KIV0)
  a quinone + sn-glycerol 3-phosphate = dihydroxyacetone phosphate + a quinol [RHEA:18977]
